Ascorbate and aldarate metabolism - Onthophagus taurus (bull-headed dung beetle)
KEGG pathway otu00053
Organism: Onthophagus taurus (bull-headed dung beetle) (Eukaryotes > Animals > Insects > Coleoptera)
Projected from a reference pathway through KEGG orthologs, so not all of it need apply to this organism.
Class: Metabolism > Carbohydrate metabolism

## Ascorbate biosynthesis, animals, glucose-1P => ascorbate (module M00129, partly present)
1) D-Glucose 1-phosphate => UDP-glucose. UTP + D-Glucose 1-phosphate <=> Diphosphate + UDP-glucose (R00289, EC 2.7.7.9). Catalysed by UTP--glucose-1-phosphate uridylyltransferase: UGP (111420914).
2) UDP-glucose => UDP-glucuronate. UDP-glucose + H2O + 2 NAD+ <=> UDP-glucuronate + 2 NADH + 2 H+ (R00286, EC 1.1.1.22). Catalysed by UDPglucose 6-dehydrogenase: sgl (111427265).
3) UDP-glucuronate <=> beta-D-Glucuronoside. UDP-glucuronate + ROH <=> UDP + beta-D-Glucuronoside (R01383, EC 2.4.1.17). Catalysed by glucuronosyltransferase: 111414256, 111414926, 111416044, 111416174, 111416175, 111418247, 111418248, 111418249, 111419813, 111420121, 111424203, 111424218, 111424221, 139430519, 139431707, 139431708.
4) beta-D-Glucuronoside => D-Glucuronate. H2O + beta-D-Glucuronoside <=> D-Glucuronate + Alcohol (R01478, EC 3.2.1.31). Catalysed by beta-glucuronidase: 111426118.
5) D-Glucuronate <=> L-Gulonate. L-Gulonate + NADP+ <=> D-Glucuronate + NADPH + H+ (R01481, EC 1.1.1.2). Catalysed by alcohol dehydrogenase (NADP+): 111414012, 111421923, 111429114.
6) L-Gulonate <=> L-Gulono-1,4-lactone. Reaction R02933. No gene is listed for this step.
7) L-Gulono-1,4-lactone => Ascorbate. Reaction R03184 then R00647 or R10053. No gene is listed for this step.

## Further reactions
- UDP-glucuronate => D-Glucuronate. UDP-glucuronate + H2O <=> UDP + D-Glucuronate (R08615, EC 2.4.1.17). Catalysed by glucuronosyltransferase: 111414256, 111414926, 111416044, 111416174, 111416175, 111418247, 111418248, 111418249, 111419813, 111420121, 111424203, 111424218, 111424221, 139430519, 139431707, 139431708.
- D-Glucuronolactone <=> D-Glucarate. D-Glucuronolactone + NAD+ + 2 H2O <=> D-Glucarate + NADH + H+ (R02957, EC 1.2.1.3). Catalysed by aldehyde dehydrogenase (NAD+): 111413352, 111416185, 111416186, 111416410, 111420146; aldehyde dehydrogenase family 7 member A1: Aldh7A1 (111413628).
- 2,5-Dioxopentanoate <=> 2-Oxoglutarate. 2,5-Dioxopentanoate + NADP+ + H2O <=> 2-Oxoglutarate + NADPH + H+ (R00264, EC 1.2.1.3). Catalysed by aldehyde dehydrogenase (NAD+): 111413352, 111416185, 111416186, 111416410, 111420146.
